N-acetylneuraminate degradation in Streptococcus hillyeri

Class: Amino-sugar metabolism. Proteins placed by automatic annotation (unreviewed entries).

Sub-pathway: D-fructose 6-phosphate from N-acetylneuraminate
Step 5 of 5: glucosamine-6-phosphate deaminase (EC 3.5.99.6). Genes: nagB (EAF07_00570, A0A3L9DZB7)
  alpha-D-glucosamine 6-phosphate + H2O = beta-D-fructose 6-phosphate + NH4(+) [RHEA:12172]
